One subsystem of EMBL GEMs Sphingobium phenoxybenzoativorans SC 3, a genome-scale metabolic model of Sphingobium phenoxybenzoativorans SC 3: 3 reactions and 2 genes.
The model file names no subsystems; reactions are grouped by the subsystem or pathway that their identifiers have in BiGG, VMH, KEGG or MetaCyc, so a group may be only a fragment of its pathway.

- Farnesyl diphosphate + 7 Isopentenyl diphosphate -> 7 Diphosphate + All trans Decaprenyl diphosphate in the cytosol. Decaprenyl synthase (EC 2.5.1.91), encoded by WP_070157062.1.
- Isopentenyl diphosphate + All trans Decaprenyl diphosphate -> Diphosphate + Undecaprenyl diphosphate in the cytosol. Undecaprenyl-diphosphate synthase, encoded by WP_070157062.1.
- 2-C-methyl-D-erythritol 2,4-cyclodiphosphate + H+ -> 1-hydroxy-2-methyl-2-(E)-butenyl 4-diphosphate + H2O in the cytosol. 2C-methyl-D-erythritol 2,4 cyclodiphosphate dehydratase, encoded by WP_070154012.1.

Genes: WP_070157062.1, WP_070154012.1

Subsystem: Polyprenyl Metabolism